Transport, Outer Membrane in Novosphingobium subterraneum DSM 12447
Subsystem of EMBL GEMs Novosphingobium subterraneum DSM 12447, a genome-scale metabolic model of Novosphingobium subterraneum DSM 12447. It holds 21 reactions and 5 genes.
The model file names no subsystems; reactions are grouped by the subsystem or pathway that their identifiers have in BiGG, VMH, KEGG or MetaCyc, so a group may be only a fragment of its pathway.

1. 3,4DHBZt2 (3_4DHBZt2)
   3,4-Dihydroxybenzoate [extracellular space] ⇌ 3,4-Dihydroxybenzoate [periplasm]

2. DHCINM transport via diffusion  extracellular to periplasm (34DHCINMtex)
   3,4-Dihydroxy-trans-cinnamate [extracellular space] ⇌ 3,4-Dihydroxy-trans-cinnamate [periplasm]

3. 3-methylbutanoic acid transport via diffusion (extracellular to periplasm) (3MBtex)
   3-Methylbutanoic acid [extracellular space] ⇌ 3-Methylbutanoic acid [periplasm]
   Genes: WP_039337248.1

4. 4-hydroxybenzaldehyde transport via diffusion (extracellular to periplasm) (4HBALDtex)
   4-Hydroxybenzaldehyde [extracellular space] ⇌ 4-Hydroxybenzaldehyde [periplasm]
   Genes: WP_039337248.1

5. 4-Hydroxybenzoate transport (extracellular) (4HBZtex)
   4-Hydroxybenzoate [extracellular space] ⇌ 4-Hydroxybenzoate [periplasm]
   Genes: WP_039337248.1

6. Arsenate transporter (extracellular to periplasm) (ASO4tex)
   Arsenate [extracellular space] ⇌ Arsenate [periplasm]
   Genes: WP_039337248.1

7. Benzyl alcohol transport via diffusion (extraorganism to periplasm) (BZALCtex)
   Benzyl alcohol [periplasm] ⇌ Benzyl alcohol [extracellular space]
   Genes: WP_039337248.1

8. Conyferyl alcohol transport via diffusion  extracellular to periplasm (CONFRLtex)
   Coniferol [extracellular space] ⇌ Coniferol [periplasm]

9. Deoxyadenosine transport via diffusion (extracellular to periplasm) (DADNtex)
   Deoxyadenosine [extracellular space] ⇌ Deoxyadenosine [periplasm]

10. Deoxycytidine transport via diffusion (extracellular to periplasm) (DCYTtex)
   Deoxycytidine [extracellular space] ⇌ Deoxycytidine [periplasm]

11. 4-hydroxyphenylacetate transport via diffusion (extracellular to periplasm) (HPAtex)
   4-Hydroxyphenylacetate [extracellular space] ⇌ 4-Hydroxyphenylacetate [periplasm]
   Genes: WP_039335905.1

12. Isobutyrate transport via diffusion (extracellular to periplasm) (IBTtex)
   Isobutyrate [extracellular space] ⇌ Isobutyrate [periplasm]
   Genes: WP_039337248.1

13. Xylt1 (M_Xylt1)
   M-Xylene [extracellular space] ⇌ M-Xylene [periplasm]

14. P Xylt1 (P_Xylt1)
   P-methyltoluene [extracellular space] ⇌ P-methyltoluene [periplasm]

15. Salmochelin S4 Fe III transport via ton system extracellular (SALCHS4FEtonex)
   H+ [periplasm] + Salmochelin-S4-Fe-III [extracellular space] → H+ [cytosol] + Salmochelin-S4-Fe-III [periplasm]

16. Toluene  outer membrane porin transport (TOLtex)
   Toluene [extracellular space] ⇌ Toluene [periplasm]
   Genes: WP_039337248.1

17. Vanillate transport via diffusion  extracellular to periplasm (VANLTtex)
   Vanillate [extracellular space] ⇌ Vanillate [periplasm]

18. Novobiocin transport via diffusion (extracellular to periplasm) (NOVBCNtex)
   Novobiocin [extracellular space] ⇌ Novobiocin [periplasm]
   Genes: none (spontaneous)

19. Novobiocin transport via TolC system (NOVBCNtpp)
   H+ [periplasm] + Novobiocin [periplasm] → H+ [cytosol] + Novobiocin [extracellular space]
   Genes: WP_039333336.1 and WP_039336285.1 and WP_039336333.1

20. Rifampin transport via diffusion (extracellular to periplasm) (RFAMPtex)
   Rifampin [extracellular space] ⇌ Rifampin [periplasm]
   Genes: none (spontaneous)

21. Rifampin transport via TolC system (RFAMPtpp)
   H+ [periplasm] + Rifampin [periplasm] → H+ [cytosol] + Rifampin [extracellular space]
   Genes: WP_039333336.1 and WP_039336285.1 and WP_039336333.1

Genes: WP_039337248.1, WP_039335905.1, WP_039333336.1, WP_039336285.1, WP_039336333.1